MapMan bin: Vesicle trafficking > post-Golgi trafficking > clathrin coated vesicle (CCV) machinery
Species: Musa acuminata
Database: MapMan bin assignment (PLAZA 5.0)
Identifier: 22.3.1
Parent bin: Vesicle trafficking > post-Golgi trafficking
Child terms with annotated genes: Vesicle trafficking > post-Golgi trafficking > clathrin coated vesicle (CCV) machinery > clathrin triskelion structure (15); Vesicle trafficking > post-Golgi trafficking > clathrin coated vesicle (CCV) machinery > AP-1 trans-Golgi network cargo adaptor complex (11); Vesicle trafficking > post-Golgi trafficking > clathrin coated vesicle (CCV) machinery > AP-2 cargo adaptor complex (7); Vesicle trafficking > post-Golgi trafficking > clathrin coated vesicle (CCV) machinery > AP-3 cargo adaptor complex (6); Vesicle trafficking > post-Golgi trafficking > clathrin coated vesicle (CCV) machinery > AP-4 vacuole cargo adaptor complex (6); Vesicle trafficking > post-Golgi trafficking > clathrin coated vesicle (CCV) machinery > AP-5 cargo adaptor complex (3); Vesicle trafficking > post-Golgi trafficking > clathrin coated vesicle (CCV) machinery > TPLATE cargo co-adaptor complex (15); Vesicle trafficking > post-Golgi trafficking > clathrin coated vesicle (CCV) machinery > CCV accessory factor activities (21); Vesicle trafficking > post-Golgi trafficking > clathrin coated vesicle (CCV) machinery > CCV plasma membrane detachment (4)

Vesicle trafficking > post-Golgi trafficking > clathrin coated vesicle (CCV) machinery > clathrin triskelion structure (15):
Ma08_g14620, Ma01_g22490, Ma02_g20350, Ma05_g08200, Ma09_g24190, Ma04_g17320, Ma08_g11030, Ma05_g14160, Ma05_g23190, Ma04_g32680, Ma05_g17040, Ma03_g14770, Ma04_g19320, Ma01_g10910, Ma11_g03930

Vesicle trafficking > post-Golgi trafficking > clathrin coated vesicle (CCV) machinery > AP-1 trans-Golgi network cargo adaptor complex (11):
Ma02_g08410, Ma01_g16950, Ma03_g13780, Ma10_g03170, Ma07_g17860, Ma08_g19900, Ma03_g10170, Ma09_g17730, Ma09_g10780, Ma03_g25390, Ma01_g18260

Vesicle trafficking > post-Golgi trafficking > clathrin coated vesicle (CCV) machinery > AP-2 cargo adaptor complex (7):
Ma01_g18260, Ma02_g13980, Ma03_g13780, Ma04_g20030, Ma04_g35380, Ma05_g15180, Ma08_g15190

Vesicle trafficking > post-Golgi trafficking > clathrin coated vesicle (CCV) machinery > AP-3 cargo adaptor complex (6):
Ma04_g06750, Ma04_g13760, Ma05_g23470, Ma07_g15040, Ma08_g27120, Ma10_g22610

Vesicle trafficking > post-Golgi trafficking > clathrin coated vesicle (CCV) machinery > AP-4 vacuole cargo adaptor complex (6):
Ma08_g08550, Ma04_g10470, Ma11_g13900, Ma10_g19290, Ma01_g07200, Ma06_g11700

Vesicle trafficking > post-Golgi trafficking > clathrin coated vesicle (CCV) machinery > AP-5 cargo adaptor complex (3):
Ma03_g24380, Ma08_g33420, Ma09_g20650

Vesicle trafficking > post-Golgi trafficking > clathrin coated vesicle (CCV) machinery > TPLATE cargo co-adaptor complex (15):
Ma01_g23320 Ma03_g29240 Ma04_g05690 Ma04_g11730 Ma05_g21520 Ma06_g19220 Ma06_g24920 Ma06_g35140 Ma08_g13850 Ma08_g15770 Ma09_g03940 Ma10_g07610 Ma10_g10750 Ma10_g14000 Ma11_g22730

Vesicle trafficking > post-Golgi trafficking > clathrin coated vesicle (CCV) machinery > CCV accessory factor activities (21):
Ma01_g07450, Ma01_g09040, Ma01_g19480, Ma02_g04180, Ma02_g21720, Ma03_g03180, Ma03_g05250, Ma03_g16470, Ma03_g21040, Ma03_g25260, Ma04_g13400, Ma04_g27300, Ma06_g19910, Ma07_g02360, Ma07_g05070, Ma07_g19950, Ma07_g27040, Ma07_g27490, Ma08_g23590, Ma09_g22400, Ma11_g12370

Vesicle trafficking > post-Golgi trafficking > clathrin coated vesicle (CCV) machinery > CCV plasma membrane detachment (4):
Ma07_g05610, Ma04_g26700, Ma01_g11630, Ma03_g00980
